L-phenylalanine degradation in Zosterops borbonicus

Class: Amino-acid degradation. Proteins placed by automatic annotation (unreviewed entries).

Sub-pathway: acetoacetate and fumarate from L-phenylalanine
Step 1 of 6: phenylalanine 4-monooxygenase (EC 1.14.16.1). Genes: HGM15179_014225 (A0A8K1G7J6)
  (6R)-L-erythro-5,6,7,8-tetrahydrobiopterin + L-phenylalanine + O2 = (4aS,6R)-4a-hydroxy-L-erythro-5,6,7,8-tetrahydrobiopterin + L-tyrosine [RHEA:20273]
Step 2 of 6: tyrosine transaminase (EC 2.6.1.5); aromatic-amino-acid transaminase (EC 2.6.1.57). Genes: HGM15179_011700 (A0A8K1LJ16)
  L-tyrosine + 2-oxoglutarate = 3-(4-hydroxyphenyl)pyruvate + L-glutamate [RHEA:15093]
Step 4 of 6: homogentisate 1,2-dioxygenase (EC 1.13.11.5). Genes: HGM15179_009328 (A0A8K1LLA7)
  homogentisate + O2 = 4-maleylacetoacetate + H(+) [RHEA:15449]
Step 5 of 6: maleylacetoacetate isomerase (EC 5.2.1.2); glutathione transferase (EC 2.5.1.18). Genes: HGM15179_000698 (A0A8K1LU35)
  4-maleylacetoacetate = 4-fumarylacetoacetate [RHEA:14817]
  RX + glutathione = an S-substituted glutathione + a halide anion + H(+) [RHEA:16437]
Step 6 of 6: fumarylacetoacetase (EC 3.7.1.2). Genes: HGM15179_006477 (A0A8K1GKG9)
  4-fumarylacetoacetate + H2O = acetoacetate + fumarate + H(+) [RHEA:10244]
